A KEGG organism pathway
Organism: Oceanimonas sp. GK1 (Prokaryotes > Bacteria > other Gammaproteobacteria > Oceanimonas)
Projected from a reference pathway through KEGG orthologs, so not all of it need apply to this organism.

Genes
- rpoB (GU3_03705): DNA-directed RNA polymerase subunit beta [K03043; EC 2.7.7.6]
- GU3_03710: DNA-directed RNA polymerase subunit beta' [K03046; EC 2.7.7.6]
- GU3_00830: DNA-directed RNA polymerase subunit alpha [K03040; EC 2.7.7.6]
- rpoZ (GU3_03085): DNA-directed RNA polymerase subunit omega [K03060; EC 2.7.7.6]

The pathway described above: RNA polymerase - Oceanimonas sp. GK1
KEGG pathway oce03020
Class: Genetic Information Processing > Transcription
